One subsystem of EMBL GEMs Cobetia crustatorum JO1, a genome-scale metabolic model of Cobetia crustatorum JO1: 4 reactions and 5 genes.
The model file names no subsystems; reactions are grouped by the subsystem or pathway that their identifiers have in BiGG, VMH, KEGG or MetaCyc, so a group may be only a fragment of its pathway.

1. MDH4, EC 1.1.99.16
   L-Malate + Menaquinone 6 → Oxaloacetate + Menaquinol 6  (cytosol)
   Genes: WP_024951078.1

2. Pyruvate carboxylase, EC 6.4.1.1
   ATP + Bicarbonate + Pyruvate → ADP + H+ + Oxaloacetate + Phosphate  (cytosol)
   Genes: WP_024950806.1

3. Pyruvate dehydrogenase (dihydrolipoamide dehydrogenase) reversible, EC 1.8.1.4
   Nicotinamide adenine dinucleotide + Dihydrolipoamide → H+ + Nicotinamide adenine dinucleotide - reduced + Lipoamide  (cytosol)
   Genes: WP_024952440.1 or WP_084487972.1

4. Oxoglutarate dehydrogenase (lipoamide), EC 1.2.4.2
   2-Oxoglutarate + H+ + Lipoamide ⇌ CO2 + S Succinyldihydrolipoamide  (cytosol)
   Genes: WP_024952442.1

Subsystem: TCA cycle